Effects of nitric oxide
Gallus gallus pathway, WikiPathways WP1995
This pathway was inferred from Homo sapiens pathway WP1995.gpml (WP1995_r141597) with a 90.0% conversion rate.
Classified as: cardiovascular system homeostasis pathway

Nitric oxide (NO) is an important signaling molecule with vasodilatory and anti-inflammatory effects, indicating a positive role in reducing hypertension and cardiovascular disease. At the same time, NO is also associated with health risks such as increased risk in carcinogenesis, and hypoxia in infants. It has been suggested that NO can also increase mitochondrial efficiency. NO can be formed from L-Arginine through the classic arginine-NO-synthase pathway, or it can be formed directly from dietary nitrite by deoxygenated globins.

How the pathway is wired (the order is not curated; it follows the arrows of the diagram):
1. Diet -> Nitrite
2. Diet -> Nitrate
3. Nitrite => Nitric oxide (also taking part, side not shown in the drawing: Hypoxia; catalysed by 2xHBA1:2xHBAD complex, MB, MT-CO1)
4. Nitric oxide -> cGMP signaling
5. Nitric oxide -| XDH [mitochondria]
6. Nitric oxide -> Formation of nitrosylating species
7. cGMP signaling -> Anti-inflammatory effects
8. cGMP signaling -> Vasodilation
9. Vasodilation -> Reduced risk of cardiovascular disease
10. XDH [mitochondria] -> Increased mitochondrial efficiency [mitochondria]
11. Formation of nitrosylating species -> Increased risk of carcinogenesis
12. Nitrate => Nitrite (catalysed by AOX1, VItamin C, MT-CO1)
13. L-Arginine + Oxygen => Nitric oxide + Citrulline (inhibited by Hypoxia; catalysed by (NOS3, NOS1, NOS2))

Members (9): NOS3, AOX1, MB, NOS1, MT-CO1, NOS2, XDH, HBA1, HBAD

Compounds: Nitric oxide, Nitrate, Citrulline, VItamin C, Nitrite, L-Arginine, Oxygen

Diagram labels: Deoxy-hemoglobin; NOS family; NOS Family; Deoxy-myoglobin; Neuronal; Inducible; Endothelial
References:
- Lundberg JO et al. (2009) Nitrate and nitrite in biology, nutrition and therapeutics. Nat Chem Biol. PMID 19915529
- Hord NG et al. (2009) Food sources of nitrates and nitrites: the physiologic context for potential health benefits. Am J Clin Nutr. PMID 19439460
- Larsen FJ et al. (2011) Dietary inorganic nitrate improves mitochondrial efficiency in humans. Cell Metab. PMID 21284982